Selenocysteinyl-tRNA(Sec) biosynthesis in Pseudomonas fildesensis

Class: Aminoacyl-tRNA biosynthesis. Proteins placed by automatic annotation (unreviewed entries).

Sub-pathway: L-seryl-tRNA(Sec) from L-serine and tRNA(Sec)
Step 1 of 1: serine--tRNA ligase (EC 6.1.1.11). Genes: serS (ACR52_20200, A0A0J8FZ70)
  tRNA(Ser) + L-serine + ATP = L-seryl-tRNA(Ser) + AMP + diphosphate + H(+) [RHEA:12292]
  tRNA(Sec) + L-serine + ATP = L-seryl-tRNA(Sec) + AMP + diphosphate + H(+) [RHEA:42580]
